L-methionine biosynthesis via de novo pathway in Methylophilus medardicus

Class: Amino-acid biosynthesis. Proteins placed by automatic annotation (unreviewed entries).

Sub-pathway: L-homoserine from L-aspartate
Step 1 of 3: aspartate kinase (EC 2.7.2.4). Genes: FIU01_03775 (A0A5B8CR54)
  L-aspartate + ATP = 4-phospho-L-aspartate + ADP [RHEA:23776]
Step 2 of 3: aspartate-semialdehyde dehydrogenase (EC 1.2.1.11). Genes: asd (FIU01_06720, A0A5B8CTL7)
  L-aspartate 4-semialdehyde + phosphate + NADP(+) = 4-phospho-L-aspartate + NADPH + H(+) [RHEA:24284]

Sub-pathway: O-succinyl-L-homoserine from L-homoserine
Step 1 of 1: homoserine O-succinyltransferase (EC 2.3.1.46). Genes: metXS (FIU01_12070, A0A5B8CV56)
  L-homoserine + succinyl-CoA = O-succinyl-L-homoserine + CoA [RHEA:22008]

Sub-pathway: L-homocysteine from O-succinyl-L-homoserine
Step 1 of 1. Genes: metZ (FIU01_06665, A0A5B8CSE3)
  O-succinyl-L-homoserine + hydrogen sulfide = L-homocysteine + succinate [RHEA:27826]

Sub-pathway: L-methionine from L-homocysteine (MetE route)
Step 1 of 1: 5-methyltetrahydropteroyltriglutamate--homocysteine S-methyltransferase (EC 2.1.1.14). Genes: metE (FIU01_08465, A0A5B8CTC7)
  5-methyltetrahydropteroyltri-L-glutamate + L-homocysteine = tetrahydropteroyltri-L-glutamate + L-methionine [RHEA:21196]

Sub-pathway: L-methionine from L-homocysteine (MetH route)
Step 1 of 1: methionine synthase (EC 2.1.1.13). Genes: metH (FIU01_00815, A0A5B8CPM0)
  (6S)-5-methyl-5,6,7,8-tetrahydrofolate + L-homocysteine = (6S)-5,6,7,8-tetrahydrofolate + L-methionine [RHEA:11172]

Not placed at a step:
Other members. Genes: FIU01_05270 (A0A5B8CS87)
